Clusters of the STRING functional association network
Organism: Bacillus subtilis subsp. subtilis str. 168

Cell shape, and Cytokinesis: dacA, divIC, pbpC, ddl, murF, alrA, lytE, pbpF, sigI, rsgI, pbpH, mreBH, ftsW, mraZ, mraW, ftsL, pbpB, spoVD, murE, mraY, murD, spoVE, murG, murB, divIB, ftsA, ftsZ, sepF, divIVA, dacC, yodJ, gpsB, ponA, dacB, dacF, pbpA, comN, minD, minC, mreD, mreC, mreB, radC, maf, yshA, ezrA, refZ, murC, pbpD, cwlO, minJ, ftsX, ftsE, mbl, murAA, racA, murAB, pbpG, rodA
Cell shape, and Reproductive process: dacA, divIC, pbpC, ddl, murF, alrA, pbpF, pbpH, ftsW, mraZ, mraW, ftsL, pbpB, spoVD, murE, mraY, murD, spoVE, murG, murB, divIB, ftsA, ftsZ, sepF, dacC, yodJ, gpsB, ponA, dacB, dacF, pbpA, mreD, mreC, mreB, yshA, ezrA, murC, pbpD, cwlO, ftsX, ftsE, mbl, murAA, murAB, pbpG, rodA
Cell shape, and Reproductive process: divIC, pbpC, ddl, murF, alrA, pbpH, ftsW, mraZ, mraW, ftsL, pbpB, spoVD, murE, mraY, murD, spoVE, murG, murB, divIB, ftsA, ftsZ, sepF, gpsB, ponA, pbpA, mreD, mreC, mreB, yshA, ezrA, murC, pbpD, cwlO, ftsX, ftsE, mbl, murAA, murAB, pbpG, rodA
Cell division site, and Penicillin binding: divIC, pbpC, pbpH, ftsW, ftsL, pbpB, divIB, ftsA, ftsZ, sepF, gpsB, ponA, mreD, mreC, mreB, yshA, ezrA, pbpD, mbl, rodA
Reproductive process, and Peptidoglycan glycosyltransferase activity: divIC, ftsW, ftsL, pbpB, divIB, ftsA, ftsZ, sepF, gpsB, ponA, yshA, ezrA
Cell division site, and PASTA: divIC, ftsW, ftsL, pbpB, divIB, ftsA
Mixed, incl. Actin, and Protein self-association: pbpH, mreD, mreC, mreB, rodA
Peptidoglycan biosynthesis: ddl, murF, alrA, spoVD, murE, mraY, murD, spoVE, murG, murB, murC, murAA, murAB, pbpG
Mur ligase, C-terminal, and UDP-N-acetylgalactosamine metabolic process: murE, murD, murG, murB, murC, murAB
Peptidase S11, D-alanyl-D-alanine carboxypeptidase A, and Hedgehog signalling/DD-peptidase zinc-binding domain superfamily: dacA, pbpF, dacC, yodJ, dacB, dacF
Mixed, incl. DivIVA domain, and Chromosome condensation: divIVA, comN, refZ, minJ, racA
Mixed, incl. Protein of unknown function DUF881, and Adenosine deaminase activity: ylxW, ylxX, sbp, ylmD, ylmE, ylmG, ylmH
Mostly uncharacterized, incl. Deacetylase PdaC, and Lytic transglycolase: ydjM, ydjN, pdaC, iseA, yocH, htrC, walJ, yycI, walH, walK, walR
Mixed, incl. PAS-associated, C-terminal, and OmpR/PhoB-type DNA-binding domain: walJ, yycI, walH, walK, walR
Mixed, incl. Deacetylase PdaC, and Lytic transglycolase: ydjM, ydjN, pdaC, iseA, yocH
Mixed, incl. Amino-acid racemase activity, and Capsule organization: dat, yjqB, ymaC, alrB, yrpC, ysnB, rdgB, racE, ysmB, yurR, pgdS, capE, capA, capC, capB
Amino-acid racemase activity, and Phenylalanine metabolism: dat, alrB, yrpC, ysnB, rdgB, racE, ysmB, yurR
Capsule organization, and NlpC/P60 family: pgdS, capE, capA, capC, capB
Mostly uncharacterized, incl. Acid phosphatase homologues, and Deglycase PfpI: ydaH, yhdK, yhdL, sigM, yjbC, spxA, yodM, ypbG, yqjL, dgkA, yraA, ytgP, ytfP, yubD, uppP, yubA, bcrC
Mixed, incl. Deglycase PfpI, and RNA polymerase sigma-M, bacillaceae: yhdK, yhdL, sigM, yjbC, spxA, ypbG, yqjL, yraA
Mixed, incl. Acid phosphatase homologues, and Undecaprenyl-diphosphatase activity: yodM, dgkA, yubD, uppP, yubA, bcrC
Competence: nin, nucA, coiA, dprA, yqzE, comGG, comGF, comGE, comGD, comGC, comGB, comGA, comEC, comEA, comC, comFC, comFB, comFA, ssbB, ywnC, yxeC
Competence: nin, nucA, yqzE, comGG, comGF, comGE, comGD, comGC, comGB, comGA, comEC, comEA, comC, comFC, comFB, comFA
Prokaryotic N-terminal methylation site, and Competence: comGG, comGF, comGE, comGD, comGC, comGB, comGA, comEC, comEA, comC, comFA
Prokaryotic N-terminal methylation site, and Secretion: comGF, comGE, comGD, comGC, comGB, comGA
Ribosome: rplA, rplJ, rplL, rpsJ, rpsS, rplP, rpsE, rplM, rpsI, rpmF, rpmB, rpsP, rplS, rpsB, rpsO, rpsT, rpmA, rplU, rplT, rpsD, rplI, rpsR, rpsF
Ribosomal subunit: rplA, rplJ, rpsJ, rpsS, rplP, rpsE, rplM, rpsI, rpsP, rplS, rpsB, rpmA, rplT, rpsD, rpsF
Citrate cycle (TCA cycle), and Glycolysis: acoA, acoB, acoC, acoL, acoR, citA, lplJ, pdhA, pdhB, pdhC, pdhD, sucC, sucD, tkt, citB, yoeD, odhB, odhA, bkdB, bkdAB, bkdAA, lpdV, buk, bcd, ptb, lipM, sdhB, sdhA, sdhC, gapB, mdh, icd, citZ, pyk, pfkA, pgi, lipA, fumC, eno, pgm, tpiA, pgk, gapA, yvyI, ywjI, ywjH, fbaA, lipL, fbp
Tricarboxylic acid cycle, and Glycolysis: citA, sucC, sucD, tkt, citB, yoeD, odhB, odhA, sdhB, sdhA, sdhC, gapB, mdh, icd, citZ, pyk, pfkA, pgi, fumC, eno, pgm, tpiA, pgk, gapA, yvyI, ywjI, ywjH, fbaA, fbp
Glucose metabolic process, and Transketolase or transaldolase activity: tkt, yoeD, gapB, pyk, pfkA, pgi, eno, pgm, tpiA, pgk, gapA, yvyI, ywjI, ywjH, fbaA, fbp
Glycolysis, and Pentose shunt: tkt, gapB, pfkA, pgi, eno, pgm, tpiA, pgk, gapA, ywjH, fbaA
Mixed, incl. Monosaccharide binding, and Pentose shunt: tkt, gapB, pfkA, pgi, ywjH, fbaA
Glycolysis: eno, pgm, tpiA, pgk, gapA
Cytosolic ribosome, and Small ribosomal subunit rRNA binding: rplJ, rpsJ, rpsS, rplP, rplM, rpsI, rplS, rpsB, rpsF
Tricarboxylic acid cycle: citA, sucC, sucD, citB, odhB, odhA, sdhB, sdhA, sdhC, mdh, icd, citZ, fumC
Succinyl-CoA synthetase-like, and Succinate dehydrogenase activity: sucC, sucD, sdhB, sdhA, sdhC
Tricarboxylic acid cycle: citA, citB, mdh, icd, citZ
Mixed, incl. Oxidoreductase activity, acting on the aldehyde or oxo group of donors, disulfide as acceptor, and Dihydrolipoamide dehydrogenase: acoA, acoB, acoC, acoL, acoR, pdhA, pdhB, pdhC, pdhD, bkdB, bkdAB, bkdAA, lpdV, buk, bcd, ptb
Acetoin catabolism: acoA, acoB, acoC, acoL, acoR
Mixed, incl. Branched-chain amino acid catabolic process, and Acetate kinase activity: bkdB, bkdAB, bkdAA, lpdV, buk, bcd, ptb
